Ascorbate and aldarate metabolism - Corynebacterium callunae
KEGG pathway ccn00053
Organism: Corynebacterium callunae (Prokaryotes > Bacteria > Actinomycetota > Corynebacterium)
The steps and any description are KEGG's general ones. This genome's genes are matched to them by orthology.
Class: Metabolism > Carbohydrate metabolism

[Reactions]
UDP-glucose => UDP-glucuronate. UDP-glucose + H2O + 2 NAD+ <=> UDP-glucuronate + 2 NADH + 2 H+ (R00286, EC 1.1.1.22). Catalysed by UDPglucose 6-dehydrogenase: H924_01575, H924_11955.
Ascorbate => L-Ascorbate 6-phosphate. Protein N(pi)-phospho-L-histidine + Ascorbate <=> Protein histidine + L-Ascorbate 6-phosphate (R07671, EC 2.7.1.194). Catalysed by ascorbate PTS system EIIA or EIIAB component: H924_12755; ascorbate PTS system EIIC component: ulaA (H924_12750).
